Organism: Duganella sacchari. Proteins placed by automatic annotation (unreviewed entries).

Sub-pathway: CMP-3-deoxy-D-manno-octulosonate from 3-deoxy-D-manno-octulosonate and CTP
Step 1 of 1: 3-deoxy-manno-octulosonate cytidylyltransferase (EC 2.7.7.38). Genes: kdsB (SAMN05192549_10971, A0A1M7R126)
  3-deoxy-alpha-D-manno-oct-2-ulosonate + CTP = CMP-3-deoxy-beta-D-manno-octulosonate + diphosphate [RHEA:23448]

Pathway: CMP-3-deoxy-D-manno-octulosonate biosynthesis (nucleotide-sugar biosynthesis) in Duganella sacchari.
